One subsystem of EMBL GEMs Pontibacter indicus LP100, a genome-scale metabolic model of Pontibacter indicus LP100: 11 reactions and 29 genes.
The model file names no subsystems; reactions are grouped by the subsystem or pathway that their identifiers have in BiGG, VMH, KEGG or MetaCyc, so a group may be only a fragment of its pathway.

1. Calcium transport via ABC system, EC 3.6.3.8
   ATP [cytosol] + H2O [cytosol] + Calcium [extracellular space] => ADP [cytosol] + Calcium [cytosol] + H+ [cytosol] + Phosphate [cytosol]
   Genes: WP_076665941.1

2. Glucose dehydrogenase (ubiquinone-8 as acceptor) (periplasm)
   Ubiquinone-8 [cytosol] + D-Glucose [periplasm] + H2O [periplasm] => Ubiquinol-8 [cytosol] + D-Gluconate [periplasm] + H+ [periplasm]
   Genes: WP_076665907.1

3. L-Lactate dehydrogenase (ubiquinone), EC 1.1.2.3
   L-Lactate + Ubiquinone-8 => Pyruvate + Ubiquinol-8  (cytosol)
   Genes: WP_076665575.1 and WP_076667933.1 and WP_076669422.1

4. L-Lactate dehydrogenase (menaquinone), EC 1.1.2.3
   L-Lactate + Menaquinone 8 => Menaquinol 8 + Pyruvate  (cytosol)
   Genes: WP_076665575.1 and WP_076667933.1 and WP_076669422.1

5. NADH dehydrogenase (menaquinone-8 & 0 protons)
   H+ + Menaquinone 8 + Nicotinamide adenine dinucleotide - reduced => Menaquinol 8 + Nicotinamide adenine dinucleotide  (cytosol)
   Genes: WP_076672116.1

6. NADH dehydrogenase (ubiquinone-8 & 3 protons) (periplasm), EC 1.6.5.3
   4 H+ [cytosol] + Nicotinamide adenine dinucleotide - reduced [cytosol] + Ubiquinone-8 [cytosol] => Nicotinamide adenine dinucleotide [cytosol] + Ubiquinol-8 [cytosol] + 3 H+ [periplasm]
   Genes: WP_076665957.1 and WP_076665958.1 and WP_076665959.1 and WP_076665960.1 and WP_076665961.1 and WP_076665962.1 and WP_076665963.1 and WP_076665964.1 and WP_076665965.1 and WP_076665967.1 and WP_076665968.1 and WP_076665969.1 and WP_083704059.1

7. NADH dehydrogenase (ubiquinone-8 )
   H+ + Nicotinamide adenine dinucleotide - reduced + Ubiquinone-8 => Nicotinamide adenine dinucleotide + Ubiquinol-8  (cytosol)
   Genes: WP_076670596.1 or WP_076672116.1

8. NADH dehydrogenase (demethylmenaquinone-8 & 0 protons)
   2-Demethylmenaquinone 8 + H+ + Nicotinamide adenine dinucleotide - reduced => 2-Demethylmenaquinol 8 + Nicotinamide adenine dinucleotide  (cytosol)
   Genes: WP_076672116.1

9. NADPH Quinone Reductase (Ubiquinone-8)
   H+ + Nicotinamide adenine dinucleotide phosphate - reduced + Ubiquinone-8 => Nicotinamide adenine dinucleotide phosphate + Ubiquinol-8  (cytosol)
   Genes: WP_076665993.1

10. QRr
   H+ + Nicotinamide adenine dinucleotide phosphate - reduced + Ubiquinone => Nicotinamide adenine dinucleotide phosphate + Ubiquinol  (cytosol)
   Genes: WP_076669341.1

11. Thioredoxin reductase (NADPH), EC 1.8.1.9
   H+ + Nicotinamide adenine dinucleotide phosphate - reduced + Oxidized thioredoxin => Nicotinamide adenine dinucleotide phosphate + Reduced thioredoxin  (cytosol)
   Genes: WP_076665592.1 or WP_076666332.1 or WP_076668286.1 or WP_076670797.1 or WP_083704171.1 or WP_083704268.1 or (WP_076666332.1 and WP_076668286.1) or (WP_076666332.1 and WP_076669473.1)

Genes: WP_076665941.1, WP_076665907.1, WP_076665575.1, WP_076667933.1, WP_076669422.1, WP_076672116.1, WP_076665957.1, WP_076665958.1, WP_076665959.1, WP_076665960.1, WP_076665961.1, WP_076665962.1, WP_076665963.1, WP_076665964.1, WP_076665965.1, WP_076665967.1, WP_076665968.1, WP_076665969.1, WP_083704059.1, WP_076670596.1, WP_076665993.1, WP_076669341.1, WP_076665592.1, WP_076666332.1, WP_076668286.1, WP_076670797.1, WP_083704171.1, WP_083704268.1, WP_076669473.1

Subsystem: Oxidative Phosphorylation